3-deoxy-D-manno-octulosonate biosynthesis in Desulfarculus baarsii DSM 2075

Class: Carbohydrate biosynthesis. Proteins placed by automatic annotation (unreviewed entries).

Sub-pathway: 3-deoxy-D-manno-octulosonate from D-ribulose 5-phosphate
Step 2 of 3: 3-deoxy-8-phosphooctulonate synthase (EC 2.5.1.55). Genes: kdsA (Deba_1474, E1QGZ9)
  D-arabinose 5-phosphate + phosphoenolpyruvate + H2O = 3-deoxy-alpha-D-manno-2-octulosonate-8-phosphate + phosphate [RHEA:14053]
